Biotin biosynthesis in Oligella urethralis DNF00040

Class: Cofactor biosynthesis. Proteins placed by automatic annotation (unreviewed entries).

Sub-pathway: 7,8-diaminononanoate from 8-amino-7-oxononanoate (SAM route)
Step 1 of 1: adenosylmethionine--8-amino-7-oxononanoate transaminase (EC 2.6.1.62). Genes: bioA (HMPREF2130_02505, A0A096ALU6)
  (8S)-8-amino-7-oxononanoate + S-adenosyl-L-methionine = S-adenosyl-4-methylsulfanyl-2-oxobutanoate + (7R,8S)-7,8-diammoniononanoate [RHEA:16861]

Sub-pathway: biotin from 7,8-diaminononanoate
Step 1 of 2: dethiobiotin synthase (EC 6.3.3.3). Genes: bioD (HMPREF2130_02485, A0A095ZAD6)
  (7R,8S)-7,8-diammoniononanoate + CO2 + ATP = (4R,5S)-dethiobiotin + ADP + phosphate + 3 H(+) [RHEA:15805]
  (7R,8S)-8-amino-7-(carboxyamino)nonanoate + ATP = (4R,5S)-dethiobiotin + ADP + phosphate + H(+) [RHEA:63684]
Step 2 of 2: biotin synthase (EC 2.8.1.6). Genes: bioB (HMPREF2130_01630, A0A095ZBA3)
  (4R,5S)-dethiobiotin + (sulfur carrier)-SH + 2 reduced [2Fe-2S]-[ferredoxin] + 2 S-adenosyl-L-methionine = (sulfur carrier)-H + biotin + 2 5'-deoxyadenosine + 2 L-methionine + 2 oxidized [2Fe-2S]-[ferredoxin] [RHEA:22060]

Not placed at a step:
Member: malonyl-[acyl-carrier protein] O-methyltransferase (EC 2.1.1.197). Genes: bioC (HMPREF2130_05445, A0A095Z8A2)
  malonyl-[ACP] + S-adenosyl-L-methionine = malonyl-[ACP] methyl ester + S-adenosyl-L-homocysteine [RHEA:17105]
